KBase model GCF_000283515.1: Oxidative Phosphorylation
Organism: Sphingobium sp. SYK-6
9 reactions and 17 genes.
The model file names no subsystems; reactions are grouped by the subsystem or pathway that their identifiers have in BiGG, VMH, KEGG or MetaCyc, so a group may be only a fragment of its pathway.

1. hydrogenase (ubiquinone-8: 2 protons), EC 1.18.99.1
   2 H+ [cytosol] + H2 [cytosol] + Ubiquinone-8 [cytosol] → 2 H+ [extracellular space] + Ubiquinol-8 [cytosol]
   Genes: SLG_RS14075

2. succinate dehyrdogenase
   FADH2 + Ubiquinone-8 → FAD + H+ + Ubiquinol-8  (cytosol)
   Genes: (SLG_RS00315 and SLG_RS05840) or SLG_RS05830 or SLG_RS05835

3. Glucose dehydrogenase (ubiquinone-8 as acceptor)
   H2O [cytosol] + D-Glucose [cytosol] + Ubiquinone-8 [extracellular space] → H+ [cytosol] + GLCN [cytosol] + Ubiquinol-8 [extracellular space]
   Genes: SLG_RS02175

4. NAD(P) transhydrogenase, EC 1.6.1.1
   NADH [cytosol] + NADP [cytosol] + 2 H+ [extracellular space] ⇌ NAD [cytosol] + NADPH [cytosol] + 2 H+ [cytosol]
   Genes: (SLG_RS07745 and SLG_RS07740 and SLG_RS07735) or SLG_RS16745

5. lactate oxidation, EC 1.1.2.3
   L-Lactate + Ubiquinone-8 → Pyruvate + Ubiquinol-8  (cytosol)
   Genes: SLG_RS17125 and SLG_RS00830

6. Nitrate reductase (Ubiquinol-8), EC 1.7.99.4
   2 H+ [cytosol] + Nitrate [cytosol] + Ubiquinol-8 [cytosol] → H2O [cytosol] + 2 H+ [extracellular space] + Nitrite [cytosol] + Ubiquinone-8 [cytosol]
   Genes: SLG_RS13710

7. Nitrate reductase (Menaquinol-8)
   2 H+ [cytosol] + Nitrate [cytosol] + Menaquinol 8 [cytosol] ⇌ H2O [cytosol] + 2 H+ [extracellular space] + Nitrite [cytosol] + Menaquinone 8 [cytosol]
   Genes: SLG_RS13720 or SLG_RS13710

8. L-Lactate dehydrogenase (menaquinone), EC 1.1.2.3
   L-Lactate + Menaquinone 8 → Pyruvate + Menaquinol 8  (cytosol)
   Genes: SLG_RS17125 and SLG_RS00830

9. cytochrome oxidase bd (menaquinol-8: 2 protons)
   0.5 O2 [cytosol] + 2 H+ [cytosol] + Menaquinol 8 [cytosol] → H2O [cytosol] + 2 H+ [extracellular space] + Menaquinone 8 [cytosol]
   Genes: SLG_RS16975 or SLG_RS14075 or SLG_RS16980 or SLG_RS14070 or SLG_RS05830

Genes: SLG_RS14075, SLG_RS00315, SLG_RS05840, SLG_RS05830, SLG_RS05835, SLG_RS02175, SLG_RS07745, SLG_RS07740, SLG_RS07735, SLG_RS16745, SLG_RS17125, SLG_RS00830, SLG_RS13720, SLG_RS13710, SLG_RS16975, SLG_RS16980, SLG_RS14070